# Oxidative phosphorylation - Alicyclobacillus acidoterrestris
KEGG pathway aaco00190
Organism: Alicyclobacillus acidoterrestris (Prokaryotes > Bacteria > Bacilli > Alicyclobacillus)
Genes are placed on KEGG's reference pathway by orthology. The organism may not use every step.
Class: Metabolism > Energy metabolism

[Reactions]
  Succinate + Quinone => Fumarate + Hydroquinone. Quinone + Succinate <=> Hydroquinone + Fumarate (R02164, EC 1.3.5.1). Catalysed by succinate dehydrogenase flavoprotein subunit: sdhA (K1I37_12670); succinate dehydrogenase iron-sulfur subunit: sdhB (K1I37_12665); succinate dehydrogenase cytochrome b subunit: K1I37_12675.

[Other genes on the map]
  K1I37_14675: NAD(P)/FAD-dependent oxidoreductase [K03885; EC 1.6.5.9]
  cyoE (K1I37_07175): heme o synthase [K02257; EC 2.5.1.141]
  K1I37_10625: heme o synthase [K02257; EC 2.5.1.141]
  K1I37_10620: cytochrome C oxidase subunit IV family protein [K02300]
  K1I37_17270: cupredoxin domain-containing protein [K02275; EC 7.1.1.9]
  K1I37_04865: COX15/CtaA family protein [K02259; EC 1.17.99.9]
  qoxD (K1I37_04860): cytochrome aa3 quinol oxidase subunit IV [K02829; EC 7.1.1.5]
  K1I37_13660: hypothetical protein [K02829; EC 7.1.1.5]
  qoxC (K1I37_04855): cytochrome aa3 quinol oxidase subunit III [K02828; EC 7.1.1.5]
  K1I37_10615: cytochrome (ubi)quinol oxidase subunit III [K02828; EC 7.1.1.5]
  qoxB (K1I37_04850): cytochrome aa3 quinol oxidase subunit I [K02827; EC 7.1.1.5]
  K1I37_10610: cbb3-type cytochrome c oxidase subunit I [K02827; EC 7.1.1.5]
  K1I37_04845: cytochrome aa3 quinol oxidase subunit II [K02826; EC 7.1.1.5]
  K1I37_10605: COX aromatic rich motif-containing protein [K02826; EC 7.1.1.5]
  K1I37_00780: cytochrome ubiquinol oxidase subunit I [K00425; EC 7.1.1.7]
  K1I37_02280: cytochrome ubiquinol oxidase subunit I [K00425; EC 7.1.1.7]
  cydB (K1I37_00785): cytochrome d ubiquinol oxidase subunit II [K00426; EC 7.1.1.7]
  cydB (K1I37_02275): cytochrome d ubiquinol oxidase subunit II [K00426; EC 7.1.1.7]
  atpA (K1I37_02880): F0F1 ATP synthase subunit alpha [K02111; EC 7.1.2.2, 7.2.2.1]
  atpD (K1I37_02890): F0F1 ATP synthase subunit beta [K02112; EC 7.1.2.2, 7.2.2.1]
  atpG (K1I37_02885): ATP synthase F1 subunit gamma [K02115]
  atpH (K1I37_02875): ATP synthase F1 subunit delta [K02113]
  atpC (K1I37_02895): ATP synthase F1 subunit epsilon [K02114]
  atpB (K1I37_02860): F0F1 ATP synthase subunit A [K02108]
  atpF (K1I37_02870): F0F1 ATP synthase subunit B [K02109]
  atpE (K1I37_02865): ATP synthase F0 subunit C [K02110]
  K1I37_20080: manganese-dependent inorganic pyrophosphatase [K15986; EC 3.6.1.1]

[Modules complete in this genome]
  Cytochrome aa3-600 menaquinol oxidase (M00416)
  F-type ATPase, prokaryotes and chloroplasts (M00157)
